Organism: Thermosipho atlanticus DSM 15807. Proteins placed by automatic annotation (unreviewed entries).

Sub-pathway: 5-amino-1-(5-phospho-D-ribosyl)imidazole-4-carboxamide from 5-amino-1-(5-phospho-D-ribosyl)imidazole-4-carboxylate
Step 2 of 2: adenylosuccinate lyase (EC 4.3.2.2). Genes: SAMN02745199_0070 (A0A1M5QPQ0)
  (2S)-2-[5-amino-1-(5-phospho-beta-D-ribosyl)imidazole-4-carboxamido]succinate = 5-amino-1-(5-phospho-beta-D-ribosyl)imidazole-4-carboxamide + fumarate [RHEA:23920]
  N(6)-(1,2-dicarboxyethyl)-AMP = fumarate + AMP [RHEA:16853]

Pathway: IMP biosynthesis via de novo pathway (purine metabolism) in Thermosipho atlanticus DSM 15807.
